A KEGG organism pathway
Organism: Actinia tenebrosa (Australian red waratah sea anemone) (Eukaryotes > Animals > other Eumetazoa > Cnidarians)
Derived from the reference map by orthology, which does not show that the pathway is active here.

[Interactions and regulation (reference wiring, genes placed by orthology)]
  116300379 [DLL]/116300497 [DLL] activates 116304451 [NOTCH1] group (116304451 [NOTCH1], 116299772 [NOTCH1], 116293790 [NOTCH2], 116302570 [NOTCH2], 116294546 [NOTCH2]).
  116304451 [NOTCH1] group activates 116286777 [DTX] group (116286777 [DTX], 116304636 [DTX], 116289190 [DTX], 116289852 [DTX], 116293281 [DTX]).
  116304451 [NOTCH1] group is linked to 116302801 [RBPSUH] via Notch intracellular domain.
  116302801 [RBPSUH] induces expression of 116297272 [HES1] group (116297272 [HES1], 116297278 [HES1], 116297286 [HES1], 116304935 [HES1], 116298224 [HES1], 116299045 [HES1]) and 116292155 [HEY].
  116302801 [RBPSUH] binds 116308770 [SNW1].
  116287550 [JAG1] activates and inhibits 116304451 [NOTCH1] group.
  116292316 [ADAM17] activates 116304451 [NOTCH1] group.
  116288116 [NUMBL] inhibits 116304451 [NOTCH1] group.
  The complex of 116290836 [APH1] + 116302730 [PSEN1] + 116298242 [PSENEN] + 116299907 [NCSTN] activates 116304451 [NOTCH1] group.
  116296060 [EP300]/116286938 [PCAF] activates 116302801 [RBPSUH].
  116297530 [DVL] inhibits 116304451 [NOTCH1] group.
  116288839 [HDAC1_2] inhibits 116302801 [RBPSUH].
  116297272 [HES1] group inhibits 116302801 [RBPSUH].
  The complex of 116288839 [HDAC1_2] + 116290564 [GRO] inhibits 116302801 [RBPSUH].
  The complex of 116288839 [HDAC1_2] + 116299464 [CIR] + 116288775 [NCOR2] inhibits 116302801 [RBPSUH].
  116303977 [ATXN1] inhibits 116302801 [RBPSUH].

[Genes]
  116300379: neurogenic locus notch homolog protein 1-like [K06051]
  116300497: delta-like protein 1 isoform X1 [K06051]
  116287550: protein jagged-1-like isoform X1 [K06052]
  116304451: fibropellin-1-like isoform X1 [K02599]
  116299772: fibropellin-1-like [K02599]
  116293790: protein crumbs-like [K20994]
  116302570: uncharacterized protein LOC116302570 [K20994]
  116294546: neurogenic locus notch homolog protein 2-like isoform X1 [K20994]
  116302801: recombining binding protein suppressor of hairless-like isoform X1 [K06053]
  116297272: transcription factor HES-1-B-like [K06054]
  116297278: transcription factor HES-1-B-like [K06054]
  116297286: transcription factor HES-4-A-like [K06054]
  116304935: transcription factor HES-2-like [K06054]
  116298224: enhancer of split mgamma protein-like [K06054]
  116299045: transcription factor HES-1-like [K06054]
  116292155: hairy/enhancer-of-split related with YRPW motif protein 1-like [K09091]
  116297530: segment polarity protein dishevelled homolog DVL-3-like isoform X1 [K02353]
  116288116: protein numb homolog [K06057]
  116286777: probable E3 ubiquitin-protein ligase DTX2 [K06058; EC 2.3.2.27]
  116304636: E3 ubiquitin-protein ligase DTX4-like [K06058; EC 2.3.2.27]
  116289190: uncharacterized protein LOC116289190 [K06058; EC 2.3.2.27]
  116289852: uncharacterized protein LOC116289852 [K06058; EC 2.3.2.27]
  116293281: probable E3 ubiquitin-protein ligase DTX3 [K06058; EC 2.3.2.27]
  116292316: ADAM 17-like protease isoform X1 [K06059; EC 3.4.24.86]
  116302730: presenilin-1-like [K04505; EC 3.4.23.-]
  116298242: gamma-secretase subunit PEN-2-like [K06170]
  116299907: nicastrin-like [K06171]
  116290836: gamma-secretase subunit Aph-1-like [K06172]
  116296060: CREB-binding protein-like [K04498; EC 2.3.1.48]
  116286938: histone acetyltransferase KAT2A-like [K06062; EC 2.3.1.48]
  116308770: SNW domain-containing protein 1-like [K06063]
  116290564: transducin-like enhancer protein 1 isoform X1 [K04497]
  116288775: mucin-12-like isoform X1 [K06065]
  116299464: corepressor interacting with RBPJ 1-like [K06066]
  116288839: histone deacetylase 1-like [K06067; EC 3.5.1.98]
  116303977: uncharacterized protein LOC116303977 [K23616]

Name of this pathway: Notch signaling pathway - Actinia tenebrosa (Australian red waratah sea anemone)
KEGG pathway aten04330
Class: Environmental Information Processing > Signal transduction
